A KEGG organism pathway
Organism: Neorhizobium sp. SOG26 (Prokaryotes > Bacteria > Alphaproteobacteria > Neorhizobium)
Derived from the reference map by orthology, which does not show that the pathway is active here.

Reactions
* alpha-D-Ribose 1-methylphosphonate 5-triphosphate => alpha-D-Ribose 1-methylphosphonate 5-phosphate. alpha-D-Ribose 1-methylphosphonate 5-triphosphate + H2O <=> alpha-D-Ribose 1-methylphosphonate 5-phosphate + Diphosphate (R10186, EC 3.6.1.63). Catalysed by alpha-D-ribose 1-methylphosphonate 5-triphosphate diphosphatase: CYG48_15970.
* alpha-D-Ribose 1,2-cyclic phosphate 5-phosphate => D-Ribose 1,5-bisphosphate. alpha-D-Ribose 1,2-cyclic phosphate 5-phosphate + H2O <=> D-Ribose 1,5-bisphosphate (R10205, EC 3.1.4.55). Catalysed by phosphoribosyl 1,2-cyclic phosphate phosphodiesterase: CYG48_07150.

This pathway is Phosphonate and phosphinate metabolism - Neorhizobium sp. SOG26.
KEGG pathway neo00440
Class: Metabolism > Metabolism of other amino acids
